DTTP biosynthesis in Hymenobacter luteus

Class: Pyrimidine metabolism. Proteins placed by automatic annotation (unreviewed entries).

Member: thymidylate synthase (EC 2.1.1.45). Genes: thyA (HNQ93_002558, A0A7W9T285)
  dUMP + (6R)-5,10-methylene-5,6,7,8-tetrahydrofolate = 7,8-dihydrofolate + dTMP [RHEA:12104]
